Vitamin B2 metabolism in Pediococcus acidilactici ERR2221333
Subsystem of AGORA2 Pediococcus acidilactici ERR2221333, a genome-scale metabolic model of Pediococcus acidilactici ERR2221333, version 2.01. It holds 9 reactions and 8 genes.
Reactions are grouped by the subsystem they have in other AGORA2 strains.

reaction | equation | compartment | EC | gene rule | PMID
3,4-Dihydroxy-2-butanone-4-phosphate synthase | D-ribulose 5-phosphate(2-) -> 3,4-dihydroxy-2-butanone 4-phosphate + Formate + H+ | cytoplasm | 4.1.99.12 | ERR2221333.contigs.RAST.CDS.1657 and ERR2221333.contigs.RAST.CDS.1657 | -
riboflavin synthase | 4-(1-D-Ribitylamino)-5-aminouracil + 3,4-dihydroxy-2-butanone 4-phosphate -> 6,7-Dimethyl-8-(1-D-ribityl)lumazine + 2 H2O + phosphate | cytoplasm | 2.5.1.9 | ERR2221333.contigs.RAST.CDS.1658 | -
riboflavin synthase | 2 6,7-Dimethyl-8-(1-D-ribityl)lumazine -> 4-(1-D-Ribitylamino)-5-aminouracil + Riboflavin | cytoplasm | 2.5.1.9 | ERR2221333.contigs.RAST.CDS.1656 | -
Riboflavin Kinase | ATP + Riboflavin -> ADP + FMN + H+ | cytoplasm | 2.7.1.26 | ERR2221333.contigs.RAST.CDS.1724 and ERR2221333.contigs.RAST.CDS.1724 | -
FMN Adenylyltransferase | ATP + FMN + H+ -> FAD + Diphosphate | cytoplasm | 2.7.7.2 | ERR2221333.contigs.RAST.CDS.1724 and ERR2221333.contigs.RAST.CDS.1724 | -
GTP cyclohydrolase II | GTP + 3 H2O -> 2,5-Diamino-6-hydroxy-4-(5-phosphoribosylamino)-pyrimidine + Formate + 2 H+ + Diphosphate | cytoplasm | 3.5.4.25 | ERR2221333.contigs.RAST.CDS.1657 | -
diaminohydroxyphosphoribosylaminopyrimidine deaminase | 2,5-Diamino-6-hydroxy-4-(5-phosphoribosylamino)-pyrimidine + H2O + H+ -> 5-Amino-6-(5-phosphoribosylamino)uracil + Ammonium | cytoplasm | 3.5.4.26 | ERR2221333.contigs.RAST.CDS.1655 and ERR2221333.contigs.RAST.CDS.1655 | -
5-amino-6-(5-phosphoribosylamino)uracil reductase | 5-Amino-6-(5-phosphoribosylamino)uracil + H+ + NADPH -> 5-Amino-6-(5-phosphoribitylamino)uracil + NADP+ | cytoplasm | 1.1.1.193 | ERR2221333.contigs.RAST.CDS.1655 | -
GTP diphosphokinase | ATP + GTP -> AMP + Guanosine 3-diphosphate 5-triphosphate + H+ | cytoplasm | 2.7.6.5 | ERR2221333.contigs.RAST.CDS.1518 or ERR2221333.contigs.RAST.CDS.1065 or ERR2221333.contigs.RAST.CDS.1413 | -